Organism: Fusarium napiforme. Proteins placed by automatic annotation (unreviewed entries).

Member: very-long-chain (3R)-3-hydroxyacyl-CoA dehydratase (EC 4.2.1.134). Genes: FNAPI_11551 (A0A8H5IHP1), FNAPI_8216 (A0A8H5N001)
  a very-long-chain (3R)-3-hydroxyacyl-CoA = a very-long-chain (2E)-enoyl-CoA + H2O [RHEA:45812]
Member: very-long-chain 3-oxoacyl-CoA reductase (EC 1.1.1.330). Genes: FNAPI_6568 (A0A8H5JES8)
  a very-long-chain (3R)-3-hydroxyacyl-CoA + NADP(+) = a very-long-chain 3-oxoacyl-CoA + NADPH + H(+) [RHEA:48680]

Pathway: fatty acid biosynthesis (lipid metabolism) in Fusarium napiforme.
